Starch and sucrose metabolism in Paraburkholderia fungorum
Subsystem of Paraburkholderia_fungorum_MAG_01__testmultiplegenomes_RAST_fbamodel_SEED_model (TheMEMOLab/SalmonMicrobialGenomeAtlas_SMGA), a genome-scale metabolic model of Paraburkholderia fungorum. It holds 5 reactions and 3 genes.
The model file names no subsystems; reactions are grouped by the subsystem or pathway that their identifiers have in BiGG, VMH, KEGG or MetaCyc, so a group may be only a fragment of its pathway.

- Maltose <=> TRHL in the cytosol_0. Maltose alpha-D-glucosylmutase (EC 5.4.99.16), encoded by Paraburkholderia_fungorum_MAG_01__testmultiplegenomes.RAST.CDS.1918.
- H2O + Trehalose 6-phosphate => Phosphate + TRHL in the cytosol_0. Trehalose-6-phosphate phosphohydrolase (EC 3.1.3.12), encoded by Paraburkholderia_fungorum_MAG_01__testmultiplegenomes.RAST.CDS.457.
- Maltose + Amylotriose <=> D-Glucose + Maltotetraose in the cytosol_0. Amylomaltase (maltotriose) (EC 2.4.1.25, 2.4.1.8, 3.2.1.20), encoded by Paraburkholderia_fungorum_MAG_01__testmultiplegenomes.RAST.CDS.1922.
- Maltose + Maltotetraose <=> D-Glucose + Maltopentaose in the cytosol_0. Amylomaltase (maltotetraose) (EC 2.4.1.25, 2.4.1.8, 3.2.1.20), encoded by Paraburkholderia_fungorum_MAG_01__testmultiplegenomes.RAST.CDS.1922.
- Maltose + Maltopentaose <=> D-Glucose + Maltohexaose in the cytosol_0. Amylomaltase (maltopentaose) (EC 2.4.1.25, 2.4.1.8, 3.2.1.20), encoded by Paraburkholderia_fungorum_MAG_01__testmultiplegenomes.RAST.CDS.1922.

Genes: Paraburkholderia_fungorum_MAG_01__testmultiplegenomes.RAST.CDS.1922, Paraburkholderia_fungorum_MAG_01__testmultiplegenomes.RAST.CDS.1918, Paraburkholderia_fungorum_MAG_01__testmultiplegenomes.RAST.CDS.457